A KEGG organism pathway
Organism: Nocardiopsis dassonvillei (Prokaryotes > Bacteria > Actinomycetota > Nocardiopsis)
The steps and any description are KEGG's general ones. This genome's genes are matched to them by orthology.

[Reactions]
1D-myo-Inositol 3-phosphate => myo-Inositol. 1D-myo-Inositol 3-phosphate + H2O <=> myo-Inositol + Orthophosphate (R01187, EC 3.1.3.25). Catalysed by myo-inositol-1(or 4)-monophosphatase: Ndas_2887.
Inositol 1-phosphate => myo-Inositol. Inositol 1-phosphate + H2O <=> myo-Inositol + Orthophosphate (R01185, EC 3.1.3.25). Catalysed by myo-inositol-1(or 4)-monophosphatase: Ndas_2887.
3-Oxopropanoate => Acetyl-CoA. 3-Oxopropanoate + CoA + NAD+ <=> Acetyl-CoA + CO2 + NADH + H+ (R00705, EC 1.2.1.18, 1.2.1.27). Catalysed by malonate-semialdehyde dehydrogenase (acetylating) / methylmalonate-semialdehyde dehydrogenase: Ndas_3670.
3-Oxopropanoate => Acetyl-CoA. 3-Oxopropanoate + CoA + NADP+ <=> Acetyl-CoA + CO2 + NADPH + H+ (R00706, EC 1.2.1.18). Catalysed by malonate-semialdehyde dehydrogenase (acetylating) / methylmalonate-semialdehyde dehydrogenase: Ndas_3670.
Glycerone phosphate => D-Glyceraldehyde 3-phosphate. D-Glyceraldehyde 3-phosphate <=> Glycerone phosphate (R01015, EC 5.3.1.1). Catalysed by triosephosphate isomerase (TIM): Ndas_3008.
1D-myo-Inositol 3-phosphate => 1-Phosphatidyl-1D-myo-inositol 3-phosphate. 1D-myo-Inositol 3-phosphate + CDP-diacylglycerol <=> 1-Phosphatidyl-1D-myo-inositol 3-phosphate + CMP (R13328, EC 2.7.8.-). Catalysed by phosphatidylinositol phosphate synthase: Ndas_0819.
myo-Inositol 4-phosphate => myo-Inositol. myo-Inositol 4-phosphate + H2O <=> myo-Inositol + Orthophosphate (R01186, EC 3.1.3.25). Catalysed by myo-inositol-1(or 4)-monophosphatase: Ndas_2887.
D-Glucose 6-phosphate <=> 1D-myo-Inositol 3-phosphate (R07324, EC 5.5.1.4). Catalysed by myo-inositol-1-phosphate synthase: Ndas_2324, Ndas_4846.

Name of this pathway: Inositol phosphate metabolism - Nocardiopsis dassonvillei
KEGG pathway nda00562
Class: Metabolism > Carbohydrate metabolism
